MapMan bin: Protein translocation > chloroplast > inner envelope TIC translocation system > AAA-ATPase motor complex > malate dehydrogenase component
Species: Solanum lycopersicum
Database: MapMan bin assignment (MapMan store resource 539)
Identifier: 23.1.3.4.3
Parent bin: Protein translocation > chloroplast > inner envelope TIC translocation system > AAA-ATPase motor complex

Genes assigned to this bin (2):
- LOC101258932 (malate dehydrogenase, chloroplastic)
- Solyc09g091070
